Vibrio_splendidus_S51_bc46_testmultiplegenomes (TheMEMOLab/SalmonMicrobialGenomeAtlas_SMGA): D-Glutamine and D-glutamate metabolism
Organism: Vibrio splendidus
3 reactions and 3 genes.
The model file names no subsystems; reactions are grouped by the subsystem or pathway that their identifiers have in BiGG, VMH, KEGG or MetaCyc, so a group may be only a fragment of its pathway.

1. glutamate racemase, EC 5.1.1.3
   L-Glutamate ⇌ D-Glutamate  (cytosol)
   Genes: Vibrio_splendidus_S51_bc46__testmultiplegenomes.RAST.CDS.3027

2. UDP N acetylmuramoyl L alanine D glutamate ligaseADP forming, EC 6.3.2.9
   ATP + D-Glutamate + UDP-N-acetylmuramoyl-L-alanine → H+ + ADP + Phosphate + UDP-N-acetylmuramoyl-L-alanyl-D-glutamate  (cytosol)
   Genes: Vibrio_splendidus_S51_bc46__testmultiplegenomes.RAST.CDS.469

3. UDP N acetylmuramate L alanine ligase ADP forming, EC 6.3.2.8
   ATP + L-Alanine + UDP-N-acetylmuramate → H+ + ADP + Phosphate + UDP-N-acetylmuramoyl-L-alanine  (cytosol)
   Genes: Vibrio_splendidus_S51_bc46__testmultiplegenomes.RAST.CDS.472

Genes: Vibrio_splendidus_S51_bc46__testmultiplegenomes.RAST.CDS.3027, Vibrio_splendidus_S51_bc46__testmultiplegenomes.RAST.CDS.469, Vibrio_splendidus_S51_bc46__testmultiplegenomes.RAST.CDS.472